Pathway: Two-component system - Streptomyces glaucescens
KEGG pathway sgu02020
Organism: Streptomyces glaucescens (Prokaryotes > Bacteria > Actinomycetota > Streptomyces)
Genes are placed on KEGG's reference pathway by orthology. The organism may not use every step.
Class: Environmental Information Processing > Signal transduction

Two-component signal transduction systems enable bacteria to sense, respond, and adapt to changes in their environment or in their intracellular state. Each two-component system consists of a sensor protein-histidine kinase (HK) and a response regulator (RR). In the prototypical two-component pathway, the sensor HK phosphorylates its own conserved His residue in response to a signal(s) in the environment. Subsequently, the phosphoryl group of HK is transferred onto a specific Asp residue on the RR. The activated RR can then effect changes in cellular physiology, often by regulating gene expression. Two-component pathways thus often enable cells to sense and respond to stimuli by inducing changes in transcription.

## Interactions and regulation (reference wiring, genes placed by orthology)
* Orthophosphate is linked to SGLAU_15685 [senX3] (relation type not given).
* SGLAU_15685 [senX3] activates regX3 by phosphorylation.
* regX3 induces expression of SGLAU_16030 [pstS] and SGLAU_15685 [senX3].
* SGLAU_16325 [desK] activates SGLAU_16330 [desR]/SGLAU_04500 [desR]/SGLAU_04635 [desR] by phosphorylation.
* SGLAU_19295 [mprB]/SGLAU_15900 [mprB] activates mprA/SGLAU_19290 [mprA] by phosphorylation.
* mprA/SGLAU_19290 [mprA] induces expression of SGLAU_22065 [pepD]/SGLAU_16665 [pepD]/SGLAU_15890 [pepD].
* CO is linked to SGLAU_30455 [devS] (relation type not given).
* SGLAU_30455 [devS] activates devR by phosphorylation.
* Nitric oxide is linked to SGLAU_30455 [devS] (relation type not given).
* afsQ2/SGLAU_13670 [mtrB]/SGLAU_28565 [mtrB] activates mtrA by phosphorylation.
* mtrA induces expression of dnaA.
* glnD activates SGLAU_24135 [glnB].

## Genes
* pld (SGLAU_09380): Phospholipase D [K01113; EC 3.1.3.1]
* phoD2 (SGLAU_27780): Alkaline phosphatase D [K01113; EC 3.1.3.1]
* phoD1 (SGLAU_10330): Alkaline phosphatase D [K01113; EC 3.1.3.1]
* SGLAU_05130: alkaline phosphatase [K01113; EC 3.1.3.1]
* SGLAU_15685: two-component system sensor kinase [K07768; EC 2.7.13.3]
* regX3 (SGLAU_15680): Sensory transduction protein regX3 [K07776]
* SGLAU_16030: high-affinity phosphate-binding protein [K02040]
* whiG (SGLAU_24230): RNA polymerase sigma factor WhiG [K02405]
* SGLAU_08625: integral membrane transporter [K02259; EC 1.17.99.9]
* SGLAU_19295: two-component system sensor kinase [K07653; EC 2.7.13.3]
* SGLAU_15900: two-component system sensor kinase [K07653; EC 2.7.13.3]
* SGLAU_19290: phosphate regulon transcriptional regulatory protein PhoB [K07669]
* mprA (SGLAU_15895): Response regulator MprA [K07669]
* SGLAU_22065: protease [K08372; EC 3.4.21.-]
* SGLAU_16665: protease [K08372; EC 3.4.21.-]
* SGLAU_15890: protease [K08372; EC 3.4.21.-]
* SGLAU_13670: two-component system histidine kinase [K07654; EC 2.7.13.3]
* afsQ2 (SGLAU_21135): Signal transduction histidine-protein kinase AfsQ2 [K07654; EC 2.7.13.3]
* SGLAU_28565: putative two-component system sensor kinase [K07654; EC 2.7.13.3]
* mtrA (SGLAU_13675): DNA-binding response regulator MtrA [K07670]
* dnaA (SGLAU_17030): Chromosomal replication initiator protein DnaA [K02313]
* SGLAU_05590: D-alanyl-D-alanine dipeptidase [K08641; EC 3.4.13.22]
* SGLAU_10210: hypothetical protein [K18353]
* SGLAU_27245: citrate lyase subunit beta [K01644; EC 4.1.3.34]
* SGLAU_09215: citrate lyase subunit beta [K01644; EC 4.1.3.34]
* SGLAU_22685: putative NAD-dependent malic enzyme 4 [K00027; EC 1.1.1.38]
* SGLAU_13370: NAD-dependent malic enzyme [K00027; EC 1.1.1.38]
* SGLAU_24925: two-component system sensor kinase [K07675; EC 2.7.13.3]
* SGLAU_30990: sensor kinase [K07675; EC 2.7.13.3]
* SGLAU_16325: two-component system sensor kinase [K07778; EC 2.7.13.3]
* SGLAU_16330: two component system response regulator [K07693]
* SGLAU_04500: putative LuxR family transcriptional regulator [K07693]
* SGLAU_04635: putative LuxR family transcriptional regulator [K07693]
* SGLAU_30455: GAF family protein [K07682; EC 2.7.13.3]
* devR (SGLAU_30450): Transcriptional regulatory protein DevR (DosR) [K07695]
* SGLAU_21580: putative membrane protein [K02651]
* SGLAU_21535: Flp pilus assembly protein CpaB [K02279]
* SGLAU_21540: septum site-determining protein [K02282]
* SGLAU_21555: secretory protein [K02283; EC 7.4.2.8]
* SGLAU_18535: secretory protein [K02283; EC 7.4.2.8]
* SGLAU_21560: hypothetical protein [K12510]
* SGLAU_18540: integral membrane protein [K12510]
* SGLAU_21565: integral membrane protein [K12511]
* glnD (SGLAU_24140): [Protein-PII] uridylyltransferase [K00990; EC 2.7.7.59]
* SGLAU_24135: nitrogen regulatory protein P-II [K04751]
* glnA1 (SGLAU_10040): Glutamine synthetase [K01915; EC 6.3.1.2]
* glnII (SGLAU_10080): Glutamine synthetase 2 [K01915; EC 6.3.1.2]
* glnA2 (SGLAU_10185): putative glutamine synthetase 2 [K01915; EC 6.3.1.2]
* SGLAU_06650: glutamine synthetase [K01915; EC 6.3.1.2]
* SGLAU_14025: beta-ketoadipyl-CoA thiolase [K00626; EC 2.3.1.9]
* fadA (SGLAU_28145): Putative acyltransferase [K00626; EC 2.3.1.9]
* SGLAU_23190: putative acetyl-CoA acetyltransferase [K00626; EC 2.3.1.9]
* SGLAU_23335: C4-dicarboxylate transporter [K11103]
* crp (SGLAU_18465): cAMP receptor protein [K10914]
* SGLAU_20070: Crp/Fnr family transcriptional regulator [K10914]
* glsA (SGLAU_03265): Glutaminase [K01425; EC 3.5.1.2]
* SGLAU_16750: cytochrome D ubiquinol oxidase, subunit 1 [K00425; EC 7.1.1.7]
* SGLAU_16745: cytochrome d ubiquinol oxidase, subunit II [K00426; EC 7.1.1.7]
* ptpA (SGLAU_16820): Low molecular weight protein-tyrosine-phosphatase [K25307; EC 3.1.3.48]
* SGLAU_23005: protein-tyrosine phosphatase [K25307; EC 3.1.3.48]
* SGLAU_08415: secreted pectinesterase [K01051; EC 3.1.1.11]
* SGLAU_15935: putative bifunctional pectate lyase/pectinesterase [K01051; EC 3.1.1.11]
* celA (SGLAU_30920): Endoglucanase CelA [K01179; EC 3.2.1.4]
* SGLAU_12910: secreted endoglucanase [K01179; EC 3.2.1.4]
* cel1 (SGLAU_29995): Cellulase 1 [K01179; EC 3.2.1.4]
* celD (SGLAU_26645): Endoglucanase E-4 [K01179; EC 3.2.1.4]
* SGLAU_27585: cellulose 1,4-beta-cellobiosidase [K19668; EC 3.2.1.91]
* guxA1 (SGLAU_26660): cellulose 1,4-beta-cellobiosidase [K19668; EC 3.2.1.91]
